Organism: Mus musculus
Source: Rat Genome Database disease ontology annotations
Evidence codes: ISO sequence orthology

Genes annotated directly (1):
- Hint1 (histidine triad nucleotide binding protein 1): ISO from CTD; ISO from OMIM; ISO from ClinVar PMID:16199547

Disease: Gamstorp-Wohlfart syndrome
A syndrome characterized by progressive weakness and atrophy of muscles in feet, legs and hands. In some patients the syndrome also causes decreased sensitivity to touch, heat or cold, particularly in the lower arms or legs.
Identifier: DOID:0050526
Synonyms: acquired neuromyotonia; AUTOSOMAL RECESSIVE AXONAL NEUROPATHY WITH NEUROMYOTONIA; autosomal recessive neuromyotonia and axonal neuropathy; continuous muscle activity syndrome; Continuous Myokymia; continuous myokymias
Parent terms: is a muscular disease; is a syndrome
